Organism: Paramesorhizobium deserti. Proteins placed by automatic annotation (unreviewed entries).

Sub-pathway: 5-phospho-alpha-D-ribose 1-diphosphate from D-ribose 5-phosphate (route I)
Step 1 of 1: ribose-phosphate diphosphokinase (EC 2.7.6.1). Genes: prs (ATN84_11890, A0A135HU66)
  D-ribose 5-phosphate + ATP = 5-phospho-alpha-D-ribose 1-diphosphate + AMP + H(+) [RHEA:15609]

Sub-pathway: 5-phospho-alpha-D-ribose 1-diphosphate from D-ribose 5-phosphate (route II)
Step 3 of 3: ribose 1,5-bisphosphate phosphokinase (EC 2.7.4.23). Genes: phnN (ATN84_13160, A0A135HUU2)
  alpha-D-ribose 1,5-bisphosphate + ATP = 5-phospho-alpha-D-ribose 1-diphosphate + ADP [RHEA:20109]

Not placed at a step:
Member: phosphopentomutase (EC 5.4.2.7). Genes: deoB (ATN84_04625, A0A135I0R6)
  2-deoxy-alpha-D-ribose 1-phosphate = 2-deoxy-D-ribose 5-phosphate [RHEA:27658]
  alpha-D-ribose 1-phosphate = D-ribose 5-phosphate [RHEA:18793]

Pathway: 5-phospho-alpha-D-ribose 1-diphosphate biosynthesis (metabolic intermediate biosynthesis) in Paramesorhizobium deserti.
